Glutathione metabolism in Lentzea flaviverrucosa

Class: Sulfur metabolism. Proteins placed by automatic annotation (unreviewed entries).

Member: gamma-glutamyltransferase (EC 2.3.2.2); glutathione gamma-glutamate hydrolase (EC 3.4.19.13). Genes: SAMN05216195_111275 (A0A1H9WDY6)
  an N-terminal (5-L-glutamyl)-[peptide] + an alpha-amino acid = 5-L-glutamyl amino acid + an N-terminal L-alpha-aminoacyl-[peptide] [RHEA:23904]
  an S-substituted glutathione + H2O = an S-substituted L-cysteinylglycine + L-glutamate [RHEA:59468]
  glutathione + H2O = L-cysteinylglycine + L-glutamate [RHEA:28807]
